Organism: Nocardioides pocheonensis. Proteins placed by automatic annotation (unreviewed entries).

Sub-pathway: 5-phospho-alpha-D-ribose 1-diphosphate from D-ribose 5-phosphate (route I)
Step 1 of 1: ribose-phosphate diphosphokinase (EC 2.7.6.1). Genes: prs (EFL26_20920, A0A3N0GGQ3)
  D-ribose 5-phosphate + ATP = 5-phospho-alpha-D-ribose 1-diphosphate + AMP + H(+) [RHEA:15609]

Pathway: 5-phospho-alpha-D-ribose 1-diphosphate biosynthesis (metabolic intermediate biosynthesis) in Nocardioides pocheonensis.
